MapMan bin: Lipid metabolism > lipid droplet-associated activities > associated factor (LDIP)
Species: Spirodela polyrhiza
Database: MapMan bin assignment (MapMan store resource 545)
Identifier: 5.8.6
Parent bin: Lipid metabolism > lipid droplet-associated activities

Genes assigned to this bin (1):
- spipo4g0004000
